EMBL GEMs Paraburkholderia acidipaludis NBRC 101816: Glyoxylate and dicarboxylate metabolism
Organism: Paraburkholderia acidipaludis NBRC 101816
4 reactions and 7 genes.
The model file names no subsystems; reactions are grouped by the subsystem or pathway that their identifiers have in BiGG, VMH, KEGG or MetaCyc, so a group may be only a fragment of its pathway.

1. Glycolate oxidase, EC 1.1.3.15
   Glycolate + O2 → Glyoxylate + Hydrogen peroxide  (cytosol)
   Genes: WP_027795794.1 and WP_027795795.1 and WP_027795796.1

2. Glyoxylate oxidase
   Glyoxylate + H2O + NAD+ → 2 H+ + NADH + Oxalate  (cytosol)
   Genes: WP_027793177.1 or WP_043201098.1

3. Serine-glyoxilate aminotransferase, EC 2.6.1.45
   Glyoxylate + L-Serine ⇌ Glycine + Hydroxypyruvate  (cytosol)
   Genes: WP_027795133.1

4. Glycine oxidase, EC 1.4.3.19, 1.4.3.3
   Glycine + H2O + O2 → Glyoxylate + Hydrogen peroxide + Ammonium  (cytosol)
   Genes: WP_043203515.1